MapMan bin: Solute transport > carrier-mediated transport > APC superfamily > SulP family > molybdate transporter (MOT)
Species: Anthoceros agrestis
Database: MapMan bin assignment (PLAZA 5.0)
Identifier: 24.2.3.1.2
Parent bin: Solute transport > carrier-mediated transport > APC superfamily > SulP family

Genes assigned to this bin (5):
AagrBONN_evm.TU.Sc2ySwM_117.1290 AagrBONN_evm.TU.Sc2ySwM_117.1296 AagrBONN_evm.TU.Sc2ySwM_117.1318 AagrBONN_evm.TU.Sc2ySwM_340.487 AagrBONN_evm.TU.Sc2ySwM_362.2276
